Pathway: Folate biosynthesis - Alkaliphilus oremlandii
KEGG pathway aoe00790
Organism: Alkaliphilus oremlandii (Prokaryotes > Bacteria > Clostridia > Alkaliphilus)
Derived from the reference map by orthology, which does not show that the pathway is active here.
Class: Metabolism > Metabolism of cofactors and vitamins

[Reactions]
  7,8-Dihydroneopterin 3'-triphosphate => 7,8-Dihydroneopterin. 7,8-Dihydroneopterin 3'-triphosphate + 3 H2O <=> 7,8-Dihydroneopterin + 3 Orthophosphate (R04620, EC 3.1.3.1). Catalysed by alkaline phosphatase: Clos_0143.
  Dihydropteroate => Dihydrofolate. ATP + Dihydropteroate + L-Glutamate <=> ADP + Orthophosphate + Dihydrofolate (R02237, EC 6.3.2.12, 6.3.2.17). Catalysed by dihydrofolate synthase / folylpolyglutamate synthase: Clos_2028, Clos_2157.
  GTP => (8S)-3',8-Cyclo-7,8-dihydroguanosine 5'-triphosphate. GTP + S-Adenosyl-L-methionine + Reduced acceptor <=> (8S)-3',8-Cyclo-7,8-dihydroguanosine 5'-triphosphate + 5'-Deoxyadenosine + L-Methionine + Acceptor (R09394, EC 4.1.99.22). Catalysed by GTP 3',8-cyclase: Clos_0570.
  (8S)-3',8-Cyclo-7,8-dihydroguanosine 5'-triphosphate => Precursor Z. (8S)-3',8-Cyclo-7,8-dihydroguanosine 5'-triphosphate + H2O <=> Precursor Z + Diphosphate (R11372, EC 4.6.1.17). Catalysed by cyclic pyranopterin monophosphate synthase: Clos_1812.
  Tetrahydrofolate <=> THF-L-glutamate. ATP + Tetrahydrofolate + L-Glutamate <=> ADP + Orthophosphate + THF-L-glutamate (R00942, EC 6.3.2.17). Catalysed by dihydrofolate synthase / folylpolyglutamate synthase: Clos_2028, Clos_2157.
  THF-polyglutamate <=> THF-polyglutamate. ATP + THF-polyglutamate(n) + L-Glutamate <=> ADP + Orthophosphate + THF-polyglutamate(n+1) (R04241, EC 6.3.2.17). Catalysed by dihydrofolate synthase / folylpolyglutamate synthase: Clos_2028, Clos_2157.
